# Cysteine and methionine metabolism - Providencia hangzhouensis
KEGG pathway phag00270
Organism: Providencia hangzhouensis (Prokaryotes > Bacteria > Enterobacteria > Providencia)
The steps and any description are KEGG's general ones. This genome's genes are matched to them by orthology.
Class: Metabolism > Amino acid metabolism

Cysteine and methionine are sulfur-containing amino acids. Cysteine is synthesized from serine through different pathways in different organism groups. In bacteria and plants, cysteine is converted from serine (via acetylserine) by transfer of hydrogen sulfide. In animals, methionine-derived homocysteine is used as sulfur source and its condensation product with serine (cystathionine) is converted to cysteine. Cysteine is metabolized to pyruvate in multiple routes. Methionine is an essential amino acid, which animals cannot synthesize. In bacteria and plants, methionine is synthesized from aspartate. S-Adenosylmethionine (SAM), synthesized from methionine and ATP, is a methyl group donor in many important transfer reactions including DNA methylation for regulation of gene expression. SAM may also be used to regenerate methionine in the methionine salvage pathway.

[Methionine biosynthesis, aspartate => homoserine => methionine (module M00017, complete in this genome)]
1) L-Aspartate => 4-Phospho-L-aspartate. ATP + L-Aspartate <=> ADP + 4-Phospho-L-aspartate (R00480, EC 2.7.2.4). Catalysed by aspartate kinase: lysC (PZ638_01975); bifunctional aspartokinase / homoserine dehydrogenase 1: thrA (PZ638_03125); bifunctional aspartokinase / homoserine dehydrogenase 2: PZ638_20105.
2) 4-Phospho-L-aspartate => L-Aspartate 4-semialdehyde. L-Aspartate 4-semialdehyde + Orthophosphate + NADP+ <=> 4-Phospho-L-aspartate + NADPH + H+ (R02291, EC 1.2.1.11). Catalysed by aspartate-semialdehyde dehydrogenase: asd (PZ638_00040).
3) L-Aspartate 4-semialdehyde <=> L-Homoserine. L-Homoserine + NAD+ <=> L-Aspartate 4-semialdehyde + NADH + H+ (R01773, EC 1.1.1.3). Catalysed by bifunctional aspartokinase / homoserine dehydrogenase 1: thrA; bifunctional aspartokinase / homoserine dehydrogenase 2: PZ638_20105. Alternatively: L-Homoserine + NADP+ <=> L-Aspartate 4-semialdehyde + NADPH + H+ (R01775, EC 1.1.1.3). Catalysed by bifunctional aspartokinase / homoserine dehydrogenase 1: thrA; bifunctional aspartokinase / homoserine dehydrogenase 2: PZ638_20105.
4) L-Homoserine <=> O-Succinyl-L-homoserine. Succinyl-CoA + L-Homoserine <=> CoA + O-Succinyl-L-homoserine (R01777, EC 2.3.1.46). Catalysed by homoserine O-succinyltransferase/O-acetyltransferase: metA (PZ638_01910).
5) O-Succinyl-L-homoserine => L-Cystathionine. O-Succinyl-L-homoserine + L-Cysteine <=> L-Cystathionine + Succinate (R03260, EC 2.5.1.48). Catalysed by cystathionine gamma-synthase: metB (PZ638_20110).
6) From the product of step 3: L-Homoserine => O-Phospho-L-homoserine. ATP + L-Homoserine <=> ADP + O-Phospho-L-homoserine (R01771, EC 2.7.1.39). Catalysed by homoserine kinase: thrB (PZ638_03130).
7) O-Phospho-L-homoserine => L-Cystathionine. Reaction R13363. No gene is listed for this step.
8) L-Cystathionine => L-Homocysteine. L-Cystathionine + H2O <=> L-Homocysteine + Ammonia + Pyruvate (R01286, EC 4.4.1.13). Catalysed by cysteine-S-conjugate beta-lyase: metC (PZ638_03305), PZ638_05655, metC (PZ638_18595), metC (PZ638_19135).
9) L-Homocysteine => L-Methionine. 5-Methyltetrahydrofolate + L-Homocysteine <=> Tetrahydrofolate + L-Methionine (R00946, EC 2.1.1.13). Catalysed by 5-methyltetrahydrofolate--homocysteine methyltransferase: metH (PZ638_01960). Alternatively: 5-Methyltetrahydropteroyltri-L-glutamate + L-Homocysteine <=> Tetrahydropteroyltri-L-glutamate + L-Methionine (R04405, EC 2.1.1.14). Catalysed by 5-methyltetrahydropteroyltriglutamate--homocysteine methyltransferase: metE (PZ638_02645), PZ638_10930.

[Cysteine biosynthesis, serine => cysteine (module M00021, complete in this genome)]
1) L-Serine <=> O-Acetyl-L-serine. L-Serine + Acetyl-CoA <=> O-Acetyl-L-serine + CoA (R00586, EC 2.3.1.30). Catalysed by serine O-acetyltransferase: cysE (PZ638_20395).
2) O-Acetyl-L-serine + Hydrogen sulfide => L-Cysteine. O-Acetyl-L-serine + Hydrogen sulfide <=> L-Cysteine + Acetate (R00897, EC 2.5.1.47). Catalysed by cysteine synthase: cysK (PZ638_07705).

[Cysteine biosynthesis, homocysteine + serine => cysteine (module M00338, complete in this genome)]
1) L-Serine + L-Homocysteine => L-Cystathionine. L-Serine + L-Homocysteine <=> L-Cystathionine + H2O (R01290, EC 4.2.1.22). Catalysed by cystathionine beta-synthase: PZ638_00135.
2) L-Cystathionine <=> L-Cysteine. L-Cystathionine + H2O <=> L-Cysteine + Ammonia + 2-Oxobutanoate (R01001, EC 4.4.1.1). Catalysed by cystathionine gamma-lyase: PZ638_05645.

[Cysteine biosynthesis, methionine => cysteine (module M00609, partly present)]
1) L-Methionine => S-Adenosyl-L-methionine. Orthophosphate + Diphosphate + S-Adenosyl-L-methionine <=> ATP + L-Methionine + H2O (R00177, EC 2.5.1.6). Catalysed by S-adenosylmethionine synthetase: metK (PZ638_05975).
2) S-Adenosyl-L-methionine => S-Adenosyl-L-homocysteine. Reaction R10404. No gene is listed for this step.
3) S-Adenosyl-L-homocysteine => S-Ribosyl-L-homocysteine. S-Adenosyl-L-homocysteine + H2O <=> S-Ribosyl-L-homocysteine + Adenine (R00194, EC 3.2.2.9). Catalysed by adenosylhomocysteine nucleosidase: mtnN (PZ638_05100).
4) S-Ribosyl-L-homocysteine => L-Homocysteine. S-Ribosyl-L-homocysteine <=> (S)-4,5-Dihydroxypentane-2,3-dione + L-Homocysteine (R01291, EC 4.4.1.21). Catalysed by S-ribosylhomocysteine lyase: luxS (PZ638_04495).
5) L-Homocysteine => L-Cystathionine. Reaction R10305. No gene is listed for this step.
6) L-Cystathionine <=> L-Cysteine. Reaction R01001 (PZ638_05645), as in step 2 of module M00338.

[Further reactions]
* 5'-Methylthioadenosine => 5-Methylthio-D-ribose. 5'-Methylthioadenosine + H2O <=> Adenine + 5-Methylthio-D-ribose (R01401, EC 3.2.2.9). Catalysed by adenosylhomocysteine nucleosidase: mtnN.
* 5'-Methylthioadenosine => S-Methyl-5-thio-D-ribose 1-phosphate. 5'-Methylthioadenosine + Orthophosphate <=> Adenine + S-Methyl-5-thio-D-ribose 1-phosphate (R01402, EC 2.4.2.28). Catalysed by purine-nucleoside/S-methyl-5'-thioadenosine phosphorylase / adenosine deaminase: yfiH (PZ638_04570).
* 4-Methylthio-2-oxobutanoic acid => L-Methionine. 4-Methylthio-2-oxobutanoic acid + L-Glutamate <=> L-Methionine + 2-Oxoglutarate (R07396, EC 2.6.1.57). Catalysed by aromatic-amino-acid transaminase: PZ638_02560.
* L-Methionine => Methanethiol. L-Methionine + H2O <=> Methanethiol + Ammonia + 2-Oxobutanoate (R00654, EC 4.4.1.11). Catalysed by methionine-gamma-lyase: PZ638_03370, megL (PZ638_04625).
* Methanethiol => L-Methionine. O-Acetyl-L-homoserine + Methanethiol <=> L-Methionine + Acetate (R00651, EC 2.5.1.49). Catalysed by O-acetylhomoserine (thiol)-lyase: PZ638_02220.
* 5'-Methylthioadenosine => 5'-S-Methyl-5'-thioinosine. 5'-Methylthioadenosine + H2O <=> 5'-S-Methyl-5'-thioinosine + Ammonia (R09660, EC 3.5.4.31). Catalysed by 5-methylthioadenosine/S-adenosylhomocysteine deaminase: PZ638_03230.
* S-Inosyl-L-homocysteine => S-Adenosyl-L-homocysteine. S-Adenosyl-L-homocysteine + H2O <=> S-Inosyl-L-homocysteine + Ammonia (R00193, EC 3.5.4.28). Catalysed by 5-methylthioadenosine/S-adenosylhomocysteine deaminase: PZ638_03230.
* L-Homoserine => O-Acetyl-L-homoserine. Acetyl-CoA + L-Homoserine <=> CoA + O-Acetyl-L-homoserine (R01776, EC 2.3.1.31). Catalysed by homoserine O-succinyltransferase/O-acetyltransferase: metA.
* O-Acetyl-L-homoserine => L-Homocysteine. O-Acetyl-L-homoserine + Hydrogen sulfide <=> L-Homocysteine + Acetate (R01287, EC 2.5.1.49). Catalysed by O-acetylhomoserine (thiol)-lyase: PZ638_02220.
* O-Acetyl-L-homoserine => L-Homocysteine. O-Acetyl-L-homoserine + Thiosulfate + Thioredoxin + H+ <=> L-Homocysteine + Sulfite + Thioredoxin disulfide + Acetate (R02026). Catalysed by cystathionine gamma-synthase: metB; O-acetylhomoserine (thiol)-lyase: PZ638_02220.
* O-Acetyl-L-homoserine => L-Cystathionine. O-Acetyl-L-homoserine + L-Cysteine <=> L-Cystathionine + Acetate (R03217, EC 2.5.1.48). Catalysed by cystathionine gamma-synthase: metB.
* O-Succinyl-L-homoserine => 2-Oxobutanoate. O-Succinyl-L-homoserine + H2O <=> 2-Oxobutanoate + Succinate + Ammonia (R00999, EC 2.5.1.48). Catalysed by cystathionine gamma-synthase: metB.
* 2-Oxobutanoate <=> (S)-2-Aminobutanoate. (S)-2-Aminobutanoate + 2-Oxoglutarate <=> 2-Oxobutanoate + L-Glutamate (R10991, EC 2.6.1.42). Catalysed by branched-chain amino acid aminotransferase: PZ638_19665.
* (S)-2-Aminobutanoate => gamma-L-Glutamyl-L-2-aminobutyrate. ATP + L-Glutamate + (S)-2-Aminobutanoate <=> ADP + Orthophosphate + gamma-L-Glutamyl-L-2-aminobutyrate (R10993, EC 6.3.2.2). Catalysed by glutamate---cysteine ligase: gshA (PZ638_04490).
* O-Succinyl-L-homoserine => L-Homocysteine. O-Succinyl-L-homoserine + Hydrogen sulfide <=> L-Homocysteine + Succinate (R01288, EC 2.5.1.48). Catalysed by cystathionine gamma-synthase: metB.
* L-Cysteine <=> Pyruvate. L-Cysteine + H2O <=> Hydrogen sulfide + Pyruvate + Ammonia (R00782, EC 4.4.1.1, 4.4.1.13). Catalysed by cystathionine gamma-lyase: PZ638_05645; cysteine-S-conjugate beta-lyase: metC, PZ638_05655.
* 3-Sulfino-L-alanine => 3-Sulfinylpyruvate. 3-Sulfino-L-alanine + 2-Oxoglutarate <=> 3-Sulfinylpyruvate + L-Glutamate (R02619, EC 2.6.1.1). Catalysed by aspartate aminotransferase: PZ638_14190.
* Mercaptopyruvate => Pyruvate. Mercaptopyruvate + Thioredoxin <=> Hydrogen sulfide + Pyruvate + Thioredoxin disulfide (R03105, EC 2.8.1.2). Catalysed by thiosulfate/3-mercaptopyruvate sulfurtransferase: sseA (PZ638_14920).
* L-Cysteine <=> Mercaptopyruvate. L-Cysteine + 2-Oxoglutarate <=> Mercaptopyruvate + Glutamate (R00896, EC 2.6.1.1). Catalysed by aspartate aminotransferase: PZ638_14190.
* L-Cysteate <=> 3-Sulfopyruvate. L-Cysteate + 2-Oxoglutarate <=> 3-Sulfopyruvate + L-Glutamate (R02433, EC 2.6.1.1). Catalysed by aspartate aminotransferase: PZ638_14190.
* L-Cysteine <=> D-Cysteine (R00903, EC 5.1.1.10). Catalysed by amino-acid racemase: PZ638_12085; amino-acid racemase: alr (PZ638_09915).
* D-Cysteine => Pyruvate. D-Cysteine + H2O <=> Hydrogen sulfide + Ammonia + Pyruvate (R01874, EC 4.4.1.15). Catalysed by D-cysteine desulfhydrase: PZ638_10750.
* L-Cystine => Thiocysteine. L-Cystine + H2O <=> Pyruvate + Ammonia + Thiocysteine (R02408, EC 4.4.1.1, 4.4.1.13). Catalysed by cystathionine gamma-lyase: PZ638_05645; cysteine-S-conjugate beta-lyase: metC, PZ638_05655.
* L-Serine => Dehydroalanine. L-Serine <=> Dehydroalanine + H2O (R00590, EC 4.3.1.17). Catalysed by L-serine dehydratase: PZ638_09960, PZ638_14620.
* O-Phospho-L-serine <=> 3-Phosphonooxypyruvate. O-Phospho-L-serine + 2-Oxoglutarate <=> 3-Phosphonooxypyruvate + L-Glutamate (R04173, EC 2.6.1.52). Catalysed by phosphoserine aminotransferase: serC (PZ638_14285).
* 3-Phosphonooxypyruvate <=> 3-Phospho-D-glycerate. 3-Phospho-D-glycerate + NAD+ <=> 3-Phosphonooxypyruvate + NADH + H+ (R01513, EC 1.1.1.95). Catalysed by D-3-phosphoglycerate dehydrogenase / 2-oxoglutarate reductase: serA (PZ638_06345).
* O-Phospho-L-serine => L-Cysteine. O-Phospho-L-serine + Hydrogen sulfide <=> L-Cysteine + Orthophosphate (R07274, EC 2.5.1.47). Catalysed by cysteine synthase: cysK.
* O-Acetyl-L-serine => S-Sulfo-L-cysteine. O-Acetyl-L-serine + Thiosulfate <=> S-Sulfo-L-cysteine + Acetate (R03132, EC 2.5.1.144). Catalysed by S-sulfo-L-cysteine synthase (O-acetyl-L-serine-dependent): cysM (PZ638_07685).
* L-Methionine S-oxide => L-Methionine. L-Methionine + Thioredoxin disulfide + H2O <=> L-Methionine S-oxide + Thioredoxin (R02025, EC 1.8.4.14). Catalysed by L-methionine (R)-S-oxide reductase: PZ638_10025.
* (2R)-3-Sulfolactate <=> 3-Sulfopyruvate. (2R)-3-Sulfolactate + NAD+ <=> 3-Sulfopyruvate + NADH + H+ (R07136, EC 1.1.1.37). Catalysed by malate dehydrogenase: mdh (PZ638_19150).

[Compounds on the reference map, across all species]
S-Adenosyl-L-methionine; S-Adenosyl-L-homocysteine; Pyruvate; L-Alanine; L-Aspartate; Glutathione; Sulfate; L-Serine; L-Methionine; Sulfite; L-Cysteine; 2-Oxobutanoate; L-Homocysteine; 5'-Methylthioadenosine; 3-Phospho-D-glycerate; L-Homoserine; Hydrogen sulfide; Methanethiol; L-Aspartate 4-semialdehyde; L-Cystine; L-Cysteate; 3-Sulfino-L-alanine; D-Cysteine; Mercaptopyruvate; O-Acetyl-L-serine; O-Phospho-L-serine; O-Acetyl-L-homoserine; O-Succinyl-L-homoserine; S-Adenosylmethioninamine; 4-Methylthio-2-oxobutanoic acid; 1-Aminocyclopropane-1-carboxylate; L-Homocystine; Thiocysteine; Dehydroalanine; L-Cystathionine; (S)-2-Aminobutanoate; L-Methionine S-oxide; 4-Phospho-L-aspartate; 5-Methylthio-D-ribose; N-Formylmethionine; 3-Phosphonooxypyruvate; S-Inosyl-L-homocysteine; S-Ribosyl-L-homocysteine; S-Methyl-5-thio-D-ribose 1-phosphate; S-Methyl-5-thio-D-ribulose 1-phosphate; Nicotianamine; Aminoacyl-L-methionine; S-Glutathionyl-L-cysteine; 3-Sulfinylpyruvate; 3-Sulfopyruvate; 3-Mercaptolactate; S-Sulfo-L-cysteine; Ethylene; 3-(Methylthio)propanoate; Sulfur dioxide; 1-Deoxy-D-xylulose 5-phosphate; HSO3-; (S)-3-Sulfolactate; (2R)-3-Sulfolactate; 1,2-Dihydroxy-5-(methylthio)pent-1-en-3-one; 2,3-Diketo-5-methylthiopentyl-1-phosphate; 2-Hydroxy-3-keto-5-methylthiopentenyl-1-phosphate; N-Acyl-L-homoserine lactone; 5'-S-Methyl-5'-thioinosine; gamma-L-Glutamyl-L-2-aminobutyrate; Ophthalmate; S-Methyl-1-thio-D-xylulose 5-phosphate

[Modules complete in this genome]
* Cysteine biosynthesis, serine => cysteine (M00021)
* Cysteine biosynthesis, homocysteine + serine => cysteine (M00338)
* Methionine biosynthesis, aspartate => homoserine => methionine (M00017)

[Related pathways]
* Glycolysis / Gluconeogenesis; Alanine, aspartate and glutamate metabolism; Glycine, serine and threonine metabolism; Valine, leucine and isoleucine biosynthesis; Taurine and hypotaurine metabolism; Glutathione metabolism; Pyruvate metabolism; Propanoate metabolism; Pantothenate and CoA biosynthesis; Terpenoid backbone biosynthesis; Sulfur metabolism
